Cell cycle organisation > mitosis and meiosis > meiotic recombination > DNA strand exchange
Secale cereale, MapMan bin assignment (PLAZA 5.0)

Identifier: 13.3.5.4
Parent bin: Cell cycle organisation > mitosis and meiosis > meiotic recombination
Child terms with annotated genes: Cell cycle organisation > mitosis and meiosis > meiotic recombination > DNA strand exchange > recombinase (DMC1) (2); Cell cycle organisation > mitosis and meiosis > meiotic recombination > DNA strand exchange > DMC1-recruitment protein (BRCA2) (3); Cell cycle organisation > mitosis and meiosis > meiotic recombination > DNA strand exchange > RAD51c-XRCC3 accessory DSB repair heterodimer (3); Cell cycle organisation > mitosis and meiosis > meiotic recombination > DNA strand exchange > RPA presynaptic filament assembly factor complex (10); Cell cycle organisation > mitosis and meiosis > meiotic recombination > DNA strand exchange > HOP2-MND1 presynaptic filament stabilization complex (3)

Cell cycle organisation > mitosis and meiosis > meiotic recombination > DNA strand exchange > recombinase (DMC1) (2):
GWHGASIY025580, GWHGASIY025581

Cell cycle organisation > mitosis and meiosis > meiotic recombination > DNA strand exchange > DMC1-recruitment protein (BRCA2) (3):
GWHGASIY042197, GWHGASIY013463, GWHGASIY013600

Cell cycle organisation > mitosis and meiosis > meiotic recombination > DNA strand exchange > RAD51c-XRCC3 accessory DSB repair heterodimer (3):
- GWHGASIY007804
- GWHGASIY007805
- GWHGASIY031930

Cell cycle organisation > mitosis and meiosis > meiotic recombination > DNA strand exchange > RPA presynaptic filament assembly factor complex (10):
GWHGASIY014713, GWHGASIY017635, GWHGASIY014652, GWHGASIY006551, GWHGASIY040764, GWHGASIY017652, GWHGASIY042703, GWHGASIY006077, GWHGASIY032246, GWHGASIY016687

Cell cycle organisation > mitosis and meiosis > meiotic recombination > DNA strand exchange > HOP2-MND1 presynaptic filament stabilization complex (3):
GWHGASIY043887, GWHGASIY025766, GWHGASIY018354
